Pathway: Biosynthesis of unsaturated fatty acids - Vreelandella olivaria
KEGG pathway hol01040
Organism: Vreelandella olivaria (Prokaryotes > Bacteria > other Gammaproteobacteria > Vreelandella)
Projected from a reference pathway through KEGG orthologs, so not all of it need apply to this organism.
Class: Metabolism > Lipid metabolism

Reactions
  Palmitoyl-CoA => Hexadecanoic acid. Palmitoyl-CoA + H2O <=> CoA + Hexadecanoic acid (R01274, EC 3.1.2.2, 3.1.2.-). Catalysed by acyl-CoA thioesterase I: tesA (HORIV_45100); acyl-CoA thioesterase: HORIV_71780, HORIV_71790.
